Pathway: ABC transporters - Scheffersomyces stipitis
KEGG pathway pic02010
Organism: Scheffersomyces stipitis (Eukaryotes > Fungi > Ascomycetes > Pichiomycetes)
Derived from the reference map by orthology, which does not show that the pathway is active here.
Class: Environmental Information Processing > Membrane transport

## Genes
- MDL2 (PICST_30672): ATP-binding transporter [K05657]
- MDL1 (PICST_76772): ATP-binding cassette transporter family member [K05657]
- HST6 (PICST_40758): ATP-dependent permease [K05658; EC 7.6.2.2]
- ATM1 (PICST_56634): mitochondrial ABC transporter [K05662]
- YCF1 (PICST_30251): Multidrug resistance-associated protein/mitoxantrone resistance protein, ABC superfamily [K05665; EC 7.6.2.3]
